Tyrosine metabolism in Pseudomonas aeruginosa MPAO1 P2
Subsystem of AGORA2 Pseudomonas aeruginosa MPAO1 P2, a genome-scale metabolic model of Pseudomonas aeruginosa MPAO1 P2, version 2.01. It holds 20 reactions and 44 genes.
Reactions are grouped by the subsystem they have in other AGORA2 strains.

1. 3, 4-Dihydroxyphenylethyleneglycol:NAD+ Oxidoreductase, EC 1.1.1.1
   3,4-Dihydroxymandelaldehyde + proton + Nicotinamide adenine dinucleotide - reduced ⇌ 3,4-Dihydroxyphenylethyleneglycol + Nicotinamide adenine dinucleotide  (cytoplasm)
   Genes: O1Q_RS58250 or O1Q_RS35550 or WP_003115366.1 or O1Q_RS37455 or O1Q_RS44360 or O1Q_RS57890 or O1Q_RS46925 or WP_003113749.1 or WP_003113628.1

2. 3-Hydroxyphenylacetate,NADH:oxygen oxidoreductase (3-hydroxylating), EC 1.14.13.3
   3-Hydroxyphenylacetate + proton + Nicotinamide adenine dinucleotide - reduced + O2 → (3,4-dihydroxyphenyl)acetate + Water + Nicotinamide adenine dinucleotide  (cytoplasm)
   Genes: O1Q_RS57795 or O1Q_RS41260

3. 3,4-dihydroxyphenylacetate 2,3-dioxygenase, EC 1.13.11.15
   (3,4-dihydroxyphenyl)acetate + O2 → 5-Carboxymethyl-2-hydroxymuconate semialdehyde + proton  (cytoplasm)
   Genes: O1Q_RS52335 or O1Q_RS52335

4. 4 carboxy 2 hydroxymuconate 6 semialdehyde dehydrogenase, EC 1.1.1.312
   5-Carboxymethyl-2-hydroxymuconate semialdehyde + Water + Nicotinamide adenine dinucleotide → 5-Carboxymethyl-2-hydroxymuconate + 2 proton + Nicotinamide adenine dinucleotide - reduced  (cytoplasm)
   Genes: O1Q_RS52330 or WP_003115626.1

5. 5 carboxymethyl 2 hydroxymuconate delta isomerase, EC 5.3.3.10
   5-Carboxymethyl-2-hydroxymuconate ⇌ 5-Carboxy-2-oxohept-3-enedioate  (cytoplasm)
   Genes: O1Q_RS52340

6. 5 carboxy 2 oxohept 3 enedioate decarboxylation, EC 4.1.1.68
   5-Carboxy-2-oxohept-3-enedioate + proton → 2-Hydroxyhepta-2-4-dienedioate + Carbon dioxide  (cytoplasm)
   Genes: O1Q_RS52320 or O1Q_RS52325

7. 2-hydroxyhepta-2,4-diene-1,7-dioate isomerase, EC 4.1.1.68
   2-Hydroxyhepta-2-4-dienedioate ⇌ 2-Oxohept-3-ene-1,7-dioate  (cytoplasm)
   Genes: O1Q_RS52320 or O1Q_RS52325

8. 2-oxo-hept-3-ene-1,7-dioate hydratase, EC 4.2.1.-
   2-Oxohept-3-ene-1,7-dioate + Water → 2,4-Dihydroxyhept-2-enedioate  (cytoplasm)
   Genes: WP_003101261.1 or O1Q_RS52350

9. 2,4-dihydroxyhept-2-ene-1,7-dioic acid aldolase, EC 4.1.2.52
   2,4-Dihydroxyhept-2-enedioate → Pyruvate + Succinic semialdehyde  (cytoplasm)
   Genes: WP_003113007.1 or O1Q_RS52355

10. 4-hydroxyphenylacetate,nadh[c]:oxygen oxidoreductase (3-hydroxylating), EC 1.14.13.3
   4-hydroxyphenylacetate + proton + Nicotinamide adenine dinucleotide - reduced + O2 → (3,4-dihydroxyphenyl)acetate + Water + Nicotinamide adenine dinucleotide  (cytoplasm)
   Genes: O1Q_RS57795 or O1Q_RS41260

11. Gentisate:oxygen 1,2-oxidoreductase (decyclizing)
   2,5-dihydroxybenzoate + O2 ⇌ proton + Maleylpyruvate  (cytoplasm)
   Genes: WP_003113291.1 or O1Q_RS54405

12. phenylacetate-CoA ligase (hydroxyphenylacetate), EC 6.2.1.-
   4-hydroxyphenylacetate + ATP + Coenzyme A ⇌ AMP + 4-Hydroxyphenylacetyl-CoA + Diphosphate  (cytoplasm)

13. indolepyruvate ferredoxin oxidoreductase (hydroxyphenylpyvurate), EC 1.2.7.8
   3-(4-hydroxyphenyl)pyruvate + Coenzyme A + Oxidized ferredoxin + proton ⇌ Carbon dioxide + Reduced ferredoxin + 4-Hydroxyphenylacetyl-CoA  (cytoplasm)

14. prephenate dehydrogenase, EC 1.3.1.12
   Nicotinamide adenine dinucleotide + Prephenate → 3-(4-hydroxyphenyl)pyruvate + Carbon dioxide + Nicotinamide adenine dinucleotide - reduced  (cytoplasm)
   Genes: O1Q_RS44090

15. 4-Hydroxyphenylpyruvate:Oxygen Oxidoreductase, EC 1.13.11.27
   3-(4-hydroxyphenyl)pyruvate + O2 → Carbon dioxide + homogentisate  (cytoplasm)
   Genes: O1Q_RS46650 or O1Q_RS31120 or WP_003106569.1 or WP_003106569.1 or O1Q_RS46650 or O1Q_RS31120

16. Homogentisate:Oxygen 1, 2-Oxidoreductase (Decyclizing), EC 1.13.11.5
   homogentisate + O2 → 4-maleylacetoacetate + proton  (cytoplasm)
   Genes: WP_003100397.1 or O1Q_RS47015

17. Tyrosine Transaminase, EC 2.6.1.1, 2.6.1.5, 2.6.1.57, 2.6.1.9
   2-Oxoglutarate + L-tyrosine ⇌ 3-(4-hydroxyphenyl)pyruvate + L-glutamate  (cytoplasm)
   Genes: O1Q_RS51350 or O1Q_RS48535 or WP_031757173.1 or O1Q_RS44340 or O1Q_RS31095 or O1Q_RS55655 or WP_003104588.1 or O1Q_RS51810 or ((WP_003115433.1 or O1Q_RS34385) and O1Q_RS44085)

18. PrephenateNADP+ oxidoreductase(decarboxylating), EC 1.3.1.13
   Nicotinamide adenine dinucleotide phosphate + Prephenate → 3-(4-hydroxyphenyl)pyruvate + Carbon dioxide + Nicotinamide adenine dinucleotide phosphate - reduced  (cytoplasm)
   Genes: O1Q_RS44090

19. ATP:[protein]-L-tyrosine O-phosphotransferase (receptor-type)
   ATP + proton + Protein tyrosine ⇌ Protein Tyrosine Phosphate + ADP  (cytoplasm)
   Genes: WP_003102170.1 or WP_003112510.1 or WP_003112961.1

20. Catechol O-Methyltransferase, EC 2.1.1.6
   S-Adenosyl-L-methionine + Tyramine → N-methyltyraminium + S-Adenosyl-L-homocysteine + proton  (cytoplasm)
   Genes: O1Q_RS58760

Genes: O1Q_RS58250, O1Q_RS35550, WP_003115366.1, O1Q_RS37455, O1Q_RS44360, O1Q_RS57890, O1Q_RS46925, WP_003113749.1, WP_003113628.1, O1Q_RS46650, O1Q_RS31120, WP_003106569.1, O1Q_RS57795, O1Q_RS41260, O1Q_RS52330, WP_003115626.1, O1Q_RS52320, O1Q_RS52325, O1Q_RS52340, WP_003113007.1, O1Q_RS52355, O1Q_RS52335, WP_003113291.1, O1Q_RS54405, WP_003100397.1, O1Q_RS47015, WP_003101261.1, O1Q_RS52350, O1Q_RS44090, WP_003102170.1, WP_003112510.1, WP_003112961.1, O1Q_RS58760, O1Q_RS51350, O1Q_RS48535, WP_031757173.1, O1Q_RS44340, O1Q_RS31095, O1Q_RS55655, WP_003104588.1, O1Q_RS51810, WP_003115433.1, O1Q_RS34385, O1Q_RS44085